AGORA2 Bifidobacterium longum ERR2230052: CoA synthesis
Organism: Bifidobacterium longum ERR2230052
7 reactions and 6 genes.

- apoprotein + CoA → acyl carrier protein + H+ + adenosine 3,5-bismonophosphate(4-) in the cytosol. acyl-carrier protein synthase (EC 2.7.8.7), encoded by ERR2230052.contigs.RAST.CDS.1212.
- 2-Dehydropantoate + H+ + NADPH ⇌ NADP+ + (R)-Pantoate in the cytosol. 2 dehydropantoate 2 reductase (EC 1.1.1.169), encoded by ERR2230052.contigs.RAST.CDS.1576 or ERR2230052.contigs.RAST.CDS.1574.
- ATP + (R)-Pantothenate → D-4-Phosphopantothenate + ADP + H+ in the cytosol. Pantothenate Kinase (EC 2.7.1.33), encoded by ERR2230052.contigs.RAST.CDS.799.
- D-4-Phosphopantothenate + ATP + L-cysteine → N-((R)-4-Phosphopantothenoyl)-L-cysteine + AMP + H+ + Diphosphate in the cytosol. Phosphopantothenate-Cysteine Ligase (EC 6.3.2.-, 6.3.2.5), no gene assigned.
- N-((R)-4-Phosphopantothenoyl)-L-cysteine + H+ → CO2 + Pantetheine 4-phosphate in the cytosol. Phosphopantothenoylcysteine Decarboxylase (EC 4.1.1.36), no gene assigned.
- ATP + H+ + Pantetheine 4-phosphate → Dephospho-CoA + Diphosphate in the cytosol. Phosphopantetheine Adenylyltransferase (Ec 2.7.7.3), encoded by ERR2230052.contigs.RAST.CDS.1363.
- ATP + Dephospho-CoA → ADP + CoA + H+ in the cytosol. Dephospho Coenzyme A Kinase (EC 2.7.1.24), encoded by ERR2230052.contigs.RAST.CDS.624.